Pathway: Monobactam biosynthesis - Propionibacterium australiense
KEGG pathway paus00261
Organism: Propionibacterium australiense (Prokaryotes > Bacteria > Actinomycetota > Propionibacterium)
The steps and any description are KEGG's general ones. This genome's genes are matched to them by orthology.
Class: Metabolism > Biosynthesis of other secondary metabolites

Reactions:
* L-Aspartate => 4-Phospho-L-aspartate. ATP + L-Aspartate <=> ADP + 4-Phospho-L-aspartate (R00480, EC 2.7.2.4). Catalysed by aspartate kinase: lysC (NCTC13651_00427).
* Sulfate => Adenylyl sulfate. ATP + Sulfate <=> Diphosphate + Adenylyl sulfate (R00529, EC 2.7.7.4). Catalysed by sulfate adenylyltransferase subunit 1: cysNC (NCTC13651_01543); sulfate adenylyltransferase subunit 2: cysD (NCTC13651_01542).
* Pyruvate + L-Aspartate 4-semialdehyde => (2S,4S)-4-Hydroxy-2,3,4,5-tetrahydrodipicolinate. L-Aspartate 4-semialdehyde + Pyruvate <=> (2S,4S)-4-Hydroxy-2,3,4,5-tetrahydrodipicolinate + H2O (R10147, EC 4.3.3.7). Catalysed by 4-hydroxy-tetrahydrodipicolinate synthase: dapA_1 (NCTC13651_00673), dapA_2 (NCTC13651_01424).
* (2S,4S)-4-Hydroxy-2,3,4,5-tetrahydrodipicolinate => 2,3,4,5-Tetrahydrodipicolinate. 2,3,4,5-Tetrahydrodipicolinate + NAD+ + H2O <=> (2S,4S)-4-Hydroxy-2,3,4,5-tetrahydrodipicolinate + NADH + H+ (R04198, EC 1.17.1.8). Catalysed by 4-hydroxy-tetrahydrodipicolinate reductase: dapB (NCTC13651_01740).
* (2S,4S)-4-Hydroxy-2,3,4,5-tetrahydrodipicolinate => 2,3,4,5-Tetrahydrodipicolinate. 2,3,4,5-Tetrahydrodipicolinate + NADP+ + H2O <=> (2S,4S)-4-Hydroxy-2,3,4,5-tetrahydrodipicolinate + NADPH + H+ (R04199, EC 1.17.1.8). Catalysed by 4-hydroxy-tetrahydrodipicolinate reductase: dapB.

Other genes on the map:
* asd (NCTC13651_00525): aspartate-semialdehyde dehydrogenase [K00133; EC 1.2.1.11]
